Pathway: Insulin signaling pathway - Lagopus muta (rock ptarmigan)
KEGG pathway lmut04910
Organism: Lagopus muta (rock ptarmigan) (Eukaryotes > Animals > Birds > Galliformes)
Derived from the reference map by orthology, which does not show that the pathway is active here.
Class: Organismal Systems > Endocrine system

Insulin binding to its receptor results in the tyrosine phosphorylation of insulin receptor substrates (IRS) by the insulin receptor tyrosine kinase (INSR). This allows association of IRSs with the regulatory subunit of phosphoinositide 3-kinase (PI3K). PI3K activates 3-phosphoinositide-dependent protein kinase 1 (PDK1), which activates Akt, a serine kinase. Akt in turn deactivates glycogen synthase kinase 3 (GSK-3), leading to activation of glycogen synthase (GYS) and thus glycogen synthesis. Activation of Akt also results in the translocation of GLUT4 vesicles from their intracellular pool to the plasma membrane, where they allow uptake of glucose into the cell. Akt also leads to mTOR-mediated activation of protein synthesis by eIF4 and p70S6K. The translocation of GLUT4 protein is also elicited through the CAP/Cbl/TC10 pathway, once Cbl is phosphorylated by INSR. Other signal transduction proteins interact with IRS including GRB2. GRB2 is part of the cascade including SOS, RAS, RAF and MEK that leads to activation of mitogen-activated protein kinase (MAPK) and mitogenic responses in the form of gene transcription. SHC is another substrate of INSR. When tyrosine phosphorylated, SHC associates with GRB2 and can thus activate the RAS/MAPK pathway independently of IRS-1.

Interactions and regulation (reference wiring, genes placed by orthology)
Key: -> activation, -| inhibition, => induced expression, =| repressed expression, --- binding, -+- dissociation, ..> indirect effect, -/- lost interaction, ... state change.
SORBS1 --- FLOT2
RAPGEF1 --- CBL/CBLB
RAPGEF1 -> RHOQ
CRKL/CRK -> RHOQ
EXOC7 --- RHOQ
SOCS1 group (SOCS1, SOCS2, SOCS3, SOCS4) -| INSR (dephosphorylation)
INSR -> SH2B2; CBL/CBLB; SHC1 group (SHC1, SHC2, SHC3, SHC4); IRS1/IRS2/IRS4 (phosphorylation)
SH2B2 -> CBL/CBLB (inhibition)
IRS1/IRS2/IRS4 -> GRB2; PIK3CA group (PIK3CA, PIK3CB, PIK3CD, PIK3R2, PIK3R1, PIK3R3)
PIK3CA group -> PRKCZ/PRKCI; PDPK1; the complex of RPTOR + MTOR via Phosphatidylinositol-3,4,5-trisphosphate
PRKCZ/PRKCI ..> SREBF1
SREBF1 -> ACACA/ACACB; FASN; HK3 group (HK3, GCK, 125685178 [HK], 125693566 [HK], 125693658 [HK]) (indirect effect)
PDPK1 -> AKT3/AKT1; RPS6KB2/RPS6KB1 (phosphorylation)
PDPK1 -> PRKCZ/PRKCI (phosphorylation)
AKT3/AKT1 -> PDE3B; the complex of RPTOR + MTOR (phosphorylation)
AKT3/AKT1 -| FOXO1; GSK3B; TSC2 (phosphorylation)
AKT3/AKT1 ..> PPP1CB group (PPP1CB, PPP1CA, PPP1CC, PPP1R3B, PPP1R3C, PPP1R3E, PPP1R3D, PPP1R3A, 125685238 [PPP1R3])
GSK3B -| GYS2 (phosphorylation)
GYS2 -> Starch
FOXO1 -+- PPARGC1A
FOXO1 => G6PC1/G6PC2; 125687237 [FBP]/125687241 [FBP]; PCK1
PPP1CB group -| PHKG1 group (PHKG1, CALM2, CALM1, CALML4, PHKA2, PHKB, PHKA1, 125688231 [CALM]) (dephosphorylation)
PPP1CB group -> GYS2 (dephosphorylation)
PHKG1 group -> PYGL/125688886 [PYG] (phosphorylation)
PYGL/125688886 [PYG] -| Starch
PDE3B -| 3',5'-Cyclic AMP
3',5'-Cyclic AMP -> PRKACB group (PRKACB, PRKAR2B, PRKAR2A, PRKAR1B, PRKAR1A)
the complex of RPTOR + MTOR -> RPS6KB2/RPS6KB1 (phosphorylation)
the complex of RPTOR + MTOR -| EIF4EBP1 (phosphorylation)
EIF4EBP1 -| EIF4E/EIF4E2/EIF4E1B
RPS6KB2/RPS6KB1 -> RPS6
GRB2 -> SOS1/SOS2
SOS1/SOS2 -> HRAS/KRAS/NRAS
HRAS/KRAS/NRAS -> BRAF/RAF1
BRAF/RAF1 -> MAP2K1/MAP2K2 (phosphorylation)
MAP2K1/MAP2K2 -> MAPK1 (phosphorylation)
MAPK1 -> MKNK1 (phosphorylation)
MKNK1 -> EIF4E/EIF4E2/EIF4E1B (phosphorylation)
SHC1 group -> GRB2
PTPN1 -| INSR; IRS1/IRS2/IRS4 (dephosphorylation)
INPPL1/125699809 [SHIP2] -| Phosphatidylinositol-3,4,5-trisphosphate
INPP5A -| Phosphatidylinositol-3,4,5-trisphosphate
PRKAA1 group (PRKAA1, PRKAA2, PRKAB2, PRKAB1, PRKAG1, PRKAG2, PRKAG3) -| ACACA/ACACB (phosphorylation)
INS -> INSR
MAPK10/MAPK8/MAPK9 -| IRS1/IRS2/IRS4 (phosphorylation)
IKBKB -| IRS1/IRS2/IRS4 (phosphorylation)
PTPRF -| INSR; IRS1/IRS2/IRS4 (dephosphorylation)
PTPRF ..> SHC1 group
the complex of TSC2 + TSC1 -| RHEB
RHEB -> the complex of RPTOR + MTOR

Genes
FASN (125702067): fatty acid synthase [K00665; EC 2.3.1.85]
125688886: glycogen phosphorylase, brain form [K00688; EC 2.4.1.1]
PYGL (125695071): glycogen phosphorylase, liver form [K00688; EC 2.4.1.1]
GYS2 (125684831): glycogen [starch] synthase, liver [K00693; EC 2.4.1.11]
125685178: hexokinase-2 isoform X1 [K00844; EC 2.7.1.1]
125693566: hexokinase HKDC1 isoform X1 [K00844; EC 2.7.1.1]
125693658: hexokinase-1 [K00844; EC 2.7.1.1]
HK3 (125700113): hexokinase-3 [K00844; EC 2.7.1.1]
PHKG1 (125702957): phosphorylase b kinase gamma catalytic chain, skeletal muscle/heart isoform [K00871; EC 2.7.11.19]
PIK3CA (125697457): phosphatidylinositol 4,5-bisphosphate 3-kinase catalytic subunit alpha isoform [K00922; EC 2.7.1.153]
PIK3CB (125697863): phosphatidylinositol 4,5-bisphosphate 3-kinase catalytic subunit beta isoform isoform X1 [K00922; EC 2.7.1.153]
PIK3CD (125703469): phosphatidylinositol 4,5-bisphosphate 3-kinase catalytic subunit delta isoform [K00922; EC 2.7.1.153]
G6PC1 (125684716): glucose-6-phosphatase catalytic subunit 1 [K01084; EC 3.1.3.9]
G6PC2 (125697061): glucose-6-phosphatase 2 [K01084; EC 3.1.3.9]
INPP5A (125692874): inositol polyphosphate-5-phosphatase A isoform X1 [K01106; EC 3.1.3.56]
PCK1 (125701277): phosphoenolpyruvate carboxykinase, cytosolic [GTP] [K01596; EC 4.1.1.32]
ACACB (125701541): acetyl-CoA carboxylase 2 [K01946; EC 6.4.1.2, 6.3.4.14, 2.1.3.15]
125688231: calmodulin, striated muscle [K02183]
CALM2 (125689139): calmodulin-2 [K02183]
CALM1 (125694720): calmodulin-1 [K02183]
CALML4 (125698103): calmodulin-like protein 4 isoform X1 [K02183]
PIK3R2 (125685084): phosphatidylinositol 3-kinase regulatory subunit beta [K02649]
PIK3R1 (125686542): phosphatidylinositol 3-kinase regulatory subunit alpha isoform X1 [K02649]
PIK3R3 (125694122): phosphatidylinositol 3-kinase regulatory subunit gamma isoform X1 [K02649]
HRAS (125694448): GTPase HRas [K02833]
RPS6 (125686986): small subunit ribosomal protein S6e [K02991]
GSK3B (125691796): glycogen synthase kinase-3 beta isoform X1 [K03083; EC 2.7.11.26]
SOS1 (125688936): son of sevenless homolog 1 isoform X1 [K03099]
SOS2 (125695063): son of sevenless homolog 2 isoform X1 [K03099]
EIF4E (125691668): translation initiation factor 4E [K03259]
EIF4E2 (125697630): translation initiation factor 4E [K03259]
EIF4E1B (125700179): translation initiation factor 4E [K03259]
125687237: fructose-1,6-bisphosphatase 1-like [K03841; EC 3.1.3.11]
125687241: fructose-1,6-bisphosphatase isozyme 2 [K03841; EC 3.1.3.11]
PRKACB (125694172): cAMP-dependent protein kinase catalytic subunit beta isoform X1 [K04345; EC 2.7.11.11]
GRB2 (125702186): growth factor receptor-bound protein 2 isoform X1 [K04364]
BRAF (125697327): serine/threonine-protein kinase B-raf isoform X1 [K04365; EC 2.7.11.1]
RAF1 (125698855): RAF proto-oncogene serine/threonine-protein kinase isoform X1 [K04366; EC 2.7.11.1]
MAP2K1 (125698355): dual specificity mitogen-activated protein kinase kinase 1 isoform X1 [K04368; EC 2.7.12.2]
MAP2K2 (125684996): dual specificity mitogen-activated protein kinase kinase 2 [K04369; EC 2.7.12.2]
MAPK1 (125701926): mitogen-activated protein kinase 1 [K04371; EC 2.7.11.24]
MKNK1 (125693731): MAP kinase-interacting serine/threonine-protein kinase 1 isoform X1 [K04372; EC 2.7.11.1]
CRKL (125701521): crk-like protein [K04438]
CRK (125702829): adapter molecule crk isoform X1 [K04438]
MAPK10 (125691554): mitogen-activated protein kinase 10 isoform X1 [K04440; EC 2.7.11.24]
MAPK8 (125693785): mitogen-activated protein kinase 8 isoform X1 [K04440; EC 2.7.11.24]
MAPK9 (125700042): mitogen-activated protein kinase 9 isoform X1 [K04440; EC 2.7.11.24]
AKT3 (125689872): RAC-gamma serine/threonine-protein kinase [K04456; EC 2.7.11.1]
AKT1 (125694568): RAC-alpha serine/threonine-protein kinase [K04456; EC 2.7.11.1]
INS (125695229): insulin [K04526]
INSR (125684790): insulin receptor [K04527; EC 2.7.10.1]
RPS6KB2 (125694972): ribosomal protein S6 kinase beta-2 isoform X1 [K04688; EC 2.7.11.1]
RPS6KB1 (125702977): ribosomal protein S6 kinase beta-1 [K04688; EC 2.7.11.1]
SOCS1 (125700506): suppressor of cytokine signaling 1 [K04694]
SOCS2 (125688019): suppressor of cytokine signaling 2 [K04695]
SOCS3 (125702269): suppressor of cytokine signaling 3 [K04696]
SOCS4 (125695087): suppressor of cytokine signaling 4 isoform X1 [K04697]
CBL (125703652): E3 ubiquitin-protein ligase CBL [K04707; EC 2.3.2.27]
PRKAR2B (125698310): cAMP-dependent protein kinase regulator [K04739]
PRKAR2A (125698950): cAMP-dependent protein kinase regulator [K04739]
PRKAR1B (125700592): cAMP-dependent protein kinase regulator [K04739]
PRKAR1A (125702128): cAMP-dependent protein kinase regulator [K04739]
PTPRF (125693007): receptor-type tyrosine-protein phosphatase F isoform X1 [K05695; EC 3.1.3.48]
PTPN1 (125701408): tyrosine-protein phosphatase non-receptor type 1 isoform X1 [K05696; EC 3.1.3.48]
PRKCI (125697537): protein kinase C iota type [K06069; EC 2.7.11.13]
SORBS1 (125694059): sorbin and SH3 domain containing protein 1 [K06086]
PPP1CB (125688760): serine/threonine-protein phosphatase PP1-beta catalytic subunit [K06269; EC 3.1.3.16]
PPP1CA (125695050): serine/threonine-protein phosphatase PP1-alpha catalytic subunit [K06269; EC 3.1.3.16]
PPP1CC (125701722): serine/threonine-protein phosphatase PP1-gamma catalytic subunit [K06269; EC 3.1.3.16]
PDPK1 (125700911): 3-phosphoinositide-dependent protein kinase 1 isoform X1 [K06276; EC 2.7.11.1]
RAPGEF1 (125702417): Rap guanine nucleotide exchange factor 1 [K06277]
SHC1 (125685714): SHC-transforming protein 1 isoform X1 [K06279]
IRS2 (125693375): insulin receptor substrate 2 [K07187]
IRS4 (125699912): insulin receptor substrate 2 [K07187]
125685238: protein phosphatase 1 regulatory subunit 3A/B/C/D/E [K07189]
PPP1R3B (125692390): protein phosphatase 1 regulatory subunit 3A/B/C/D/E [K07189]
PPP1R3C (125693779): protein phosphatase 1 regulatory subunit 3A/B/C/D/E [K07189]
PPP1R3E (125699047): protein phosphatase 1 regulatory subunit 3A/B/C/D/E [K07189]
PPP1R3D (125701205): protein phosphatase 1 regulatory subunit 3A/B/C/D/E [K07189]
PPP1R3A (125701676): protein phosphatase 1 regulatory subunit 3A/B/C/D/E [K07189]
PHKA2 (125690787): phosphorylase b kinase regulatory subunit alpha, liver isoform isoform X1 [K07190]
PHKB (125699314): phosphorylase b kinase regulatory subunit beta isoform X1 [K07190]
PHKA1 (125699764): phosphorylase b kinase regulatory subunit alpha, skeletal muscle isoform isoform X1 [K07190]
FLOT2 (125703192): flotillin-2 isoform X1 [K07192]
SH2B2 (125703010): SH2B adapter protein 2 [K07193]
RHOQ (125689061): rho-related GTP-binding protein RhoQ isoform X1 [K07194]
EXOC7 (125702043): exocyst complex component 7 isoform X1 [K07195]
SREBF1 (125700613): sterol regulatory element-binding protein 1 isoform X1 [K07197]
PRKAA1 (125686660): 5'-AMP-activated protein kinase catalytic subunit alpha-1 isoform X1 [K07198; EC 2.7.11.31]
PRKAA2 (125693268): 5'-AMP-activated protein kinase catalytic subunit alpha-2 [K07198; EC 2.7.11.31]
PRKAB2 (125693085): 5'-AMP-activated protein kinase, regulatory beta subunit [K07199]
PRKAB1 (125701848): 5'-AMP-activated protein kinase, regulatory beta subunit [K07199]
PRKAG1 (125685489): 5'-AMP-activated protein kinase, regulatory gamma subunit [K07200]
PRKAG2 (125696181): 5'-AMP-activated protein kinase, regulatory gamma subunit [K07200]
PRKAG3 (125697177): 5'-AMP-activated protein kinase, regulatory gamma subunit [K07200]
FOXO1 (125693330): forkhead box protein O1 [K07201]
PPARGC1A (125691980): alpha peroxisome proliferator-activated receptor gamma coactivator 1-alpha [K07202]
MTOR (125703316): serine/threonine-protein kinase mTOR [K07203; EC 2.7.11.1]
RPTOR (125702089): regulatory-associated protein of mTOR isoform X1 [K07204]
EIF4EBP1 (125685311): eukaryotic translation initiation factor 4E-binding protein 1 [K07205]
TSC1 (125702418): tuberous sclerosis 1 [K07206]
TSC2 (125700990): tuberous sclerosis 2 [K07207]
RHEB (125696187): Ras homolog enriched in brain [K07208]
IKBKB (125685336): inhibitor of nuclear factor kappa-B kinase subunit beta [K07209; EC 2.7.11.10]
KRAS (125688361): GTPase KRas isoform X1 [K07827]
NRAS (125684092): GTPase NRas [K07828]
ACACA (125703097): acetyl-CoA carboxylase 1 isoform X1 [K11262; EC 6.4.1.2, 6.3.4.14, 2.1.3.15]
GCK (125685174): hexokinase-4 isoform X1 [K12407; EC 2.7.1.2]
PDE3B (125695525): cGMP-inhibited 3',5'-cyclic phosphodiesterase B [K13296; EC 3.1.4.17]
125699809: phosphatidylinositol 3,4,5-trisphosphate 5-phosphatase 2-like [K15909; EC 3.1.3.86]
INPPL1 (125702722): LOW QUALITY PROTEIN: phosphatidylinositol 3,4,5-trisphosphate 5-phosphatase 2 [K15909; EC 3.1.3.86]
IRS1 (125697843): insulin receptor substrate 1 [K16172]
SHC2 (125684893): SHC-transforming protein 2 isoform X1 [K17447]
SHC3 (125687232): SHC-transforming protein 3 isoform X1 [K17448]
SHC4 (125698401): SHC-transforming protein 4 isoform X1 [K17449]
TBC1D4 (125687928): TBC1 domain family member 4 [K17902]
PRKCZ (125703271): protein kinase C zeta type isoform X1 [K18952; EC 2.7.11.13]
CBLB (125702435): E3 ubiquitin-protein ligase CBL-B isoform X1 [K22517; EC 2.3.2.27]
